ω- hydroxylation of laurate

Organism: Malus domestica
Source: MdomesticaCyc enzyme list, placed on PMN pathways by enzyme name (computationally predicted pathway/genome database)

Reaction steps:
1. laurate + NADH + dioxygen + H+ => 12-hydroxylaurate + NAD+ + H2O (EC 1.14.13; RXN-11336)
   no enzyme is linked to this step in the database
2. laurate + NADPH + dioxygen + H+ => 11-hydroxydodecanoate + NADP+ + H2O (EC 1.14.13; RXN-11340)
   enzyme: laurate 11-monooxygenase, encoded by MD12G1098900, MD12G1099000, MD12G1099200, MD12G1099300, MD14G1093700, MD14G1093800

Genes (6): MD12G1098900, MD12G1099000, MD12G1099200, MD12G1099300, MD14G1093700, MD14G1093800

Identifier: PWY-6468
Pathway class: Unusual Fatty Acid Biosynthesis
Evidence in the reference record: computational

Summary (from the reference record of this pathway):
Omega fatty acids are hypothesized to play a role in cell signaling processes. They also present an alternate route for fatty acid metabolism. Mammalian omega hydroxylases such as the ones in rat and humans have shown to be responsible for the metabolism of arachidonic acid to its omega hydroxy derivatives reviewed here [PMID 11513330]. Fatty acid monooxygenases found in tubers were speculated to play a part in plant defense, as they form suberin. Their role in suberization during wound healing in tubers was demonstrated in studies conducted in 1978 [PMID 16662431], [PMID 710415]. Subsequently omega fatty acid hydroxylases have been demonstrated to play a role in plant defense in the model plant Arabidopsis [PMID 17868380]. Vicia sativa seedlings hydroxylate ω-1 laurate exclusively at the methyl terminus, and this has helped in the development of an experimental system to study the stereochemistry and regioselectivity of fatty acid hydroxylases. A single cytochrome P-450 isoenzyme from Vicia sativa microsomes are able to ω-hydroxylaurate and in-chain unsaturated analogs, and to epoxygenate 11-dodecenoic acid [PMID 1543735]. 11-Dodecynoic acid is a potent and specific inactivator of Vicia sativa [PMID 3341756] and Helianthus tuberosus lauric ω-hydroxylases [PMID 6742847].
